Organism: Paraburkholderia bryophila. Proteins placed by automatic annotation (unreviewed entries).

Sub-pathway: CO(2) and formate from oxalate
Step 1 of 2: formyl-CoA transferase (EC 2.8.3.16). Genes: frc (GGD40_000440, A0A7Z0B493), frc (GGD40_006559, A0A7Z0BB42)
  formyl-CoA + oxalate = oxalyl-CoA + formate [RHEA:16545]

Pathway: oxalate degradation (metabolic intermediate degradation) in Paraburkholderia bryophila.
